Organism: Brumicola pallidula DSM 14239 = ACAM 615. Proteins placed by automatic annotation (unreviewed entries).

Sub-pathway: isocitrate from oxaloacetate
Step 1 of 2: citrate synthase (unknown stereospecificity) (EC 2.3.3.16); citrate (Si)-synthase (EC 2.3.3.1). Genes: gltA (GPAL_1350, K6ZH31)
  oxaloacetate + acetyl-CoA + H2O = citrate + CoA + H(+) [RHEA:16845]
Step 1 of 2: citrate synthase (unknown stereospecificity) (EC 2.3.3.16); citrate (Si)-synthase (EC 2.3.3.1); 2-methylcitrate synthase (EC 2.3.3.5). Genes: citZ (GPAL_3669, K7A4S9)
  oxaloacetate + acetyl-CoA + H2O = citrate + CoA + H(+) [RHEA:16845]
  propanoyl-CoA + oxaloacetate + H2O = (2S,3S)-2-methylcitrate + CoA + H(+) [RHEA:23780]
Step 2 of 2: aconitate hydratase (EC 4.2.1.3). Genes: acnA (GPAL_2862, K6ZLF1)
  citrate = D-threo-isocitrate [RHEA:10336]
Step 2 of 2: aconitate hydratase (EC 4.2.1.3); 2-methylisocitrate dehydratase (EC 4.2.1.99). Genes: acnB (GPAL_2259, K7A0R4)
  citrate = D-threo-isocitrate [RHEA:10336]
  (2S,3R)-3-hydroxybutane-1,2,3-tricarboxylate = 2-methyl-cis-aconitate + H2O [RHEA:17941]

Sub-pathway: succinate from succinyl-CoA (ligase route)
Step 1 of 1: succinate--CoA ligase (ADP-forming) (EC 6.2.1.5); succinate--CoA ligase (GDP-forming) (EC 6.2.1.4). Genes: sucD (GPAL_1341, K6Y603), sucC (GPAL_1342, K6ZY20)
  succinate + ATP + CoA = succinyl-CoA + ADP + phosphate [RHEA:17661]
  GTP + succinate + CoA = succinyl-CoA + GDP + phosphate [RHEA:22120]

Sub-pathway: fumarate from succinate (eukaryal route)
Step 1 of 1: succinate dehydrogenase (EC 1.3.5.1). Genes: sdhA (GPAL_1346, K6Y609)
  a quinone + succinate = fumarate + a quinol [RHEA:40523]

Not placed at a step:
Other members. Genes: sdhD (GPAL_1347, K6ZY24)

Pathway: tricarboxylic acid cycle (carbohydrate metabolism) in Brumicola pallidula DSM 14239 = ACAM 615.
